Chromatin organisation > nucleosome remodeling > SWI/SNF chromatin remodeling complexes > core modules > ATPase component SYD/BRM/MINU
Pisum sativum, MapMan bin assignment (PLAZA 5.0)

Identifier: 12.4.1.1.1
Parent bin: Chromatin organisation > nucleosome remodeling > SWI/SNF chromatin remodeling complexes > core modules

Genes assigned to this bin (5):
Psat3g107600, Psat4g029520, Psat4g211240, Psat4g212400, Psat6g209840
